MapMan bin: Cell division > meiotic recombination > meiotic exit > regulatory protein (MS5/TDM1) of meiotic exit
Species: Oryza sativa Japonica Group
Database: MapMan bin assignment (MapMan store resource 541)
Identifier: 13.3.6.1
Parent bin: Cell division > meiotic recombination > meiotic exit

Genes assigned to this bin (2):
- LOC4344588 (uncharacterized LOC4344588)
- LOC4347712 (protein POLLENLESS 3-LIKE 2)
